N-acetylneuraminate degradation in Cohnella pontilimi

Class: Amino-sugar metabolism. Proteins placed by automatic annotation (unreviewed entries).

Sub-pathway: D-fructose 6-phosphate from N-acetylneuraminate
Step 3 of 5: N-acylglucosamine-6-phosphate 2-epimerase (EC 5.1.3.9). Genes: nanE (E5161_03945, A0A4U0FJG1)
  an N-acyl-D-glucosamine 6-phosphate = an N-acyl-D-mannosamine 6-phosphate [RHEA:23932]
Step 5 of 5: glucosamine-6-phosphate deaminase (EC 3.5.99.6). Genes: nagB (E5161_09200, A0A4U0FBG7)
  alpha-D-glucosamine 6-phosphate + H2O = beta-D-fructose 6-phosphate + NH4(+) [RHEA:12172]
